3-deoxy-D-manno-octulosonate biosynthesis in Halarcobacter mediterraneus

Class: Carbohydrate biosynthesis. Proteins placed by automatic annotation (unreviewed entries).

Sub-pathway: 3-deoxy-D-manno-octulosonate from D-ribulose 5-phosphate
Step 2 of 3: 3-deoxy-8-phosphooctulonate synthase (EC 2.5.1.55). Genes: kdsA (CP965_10665, A0A4Q1AXH4)
  D-arabinose 5-phosphate + phosphoenolpyruvate + H2O = 3-deoxy-alpha-D-manno-2-octulosonate-8-phosphate + phosphate [RHEA:14053]
